# Hsc70-1
Organism: Drosophila melanogaster
Protein name: Heat shock 70 kDa protein cognate 1

Receptors in cell-cell communication lists:
Tl (Protein toll): listed by FlyPhoneDB2; other; moderate rank; prediction